Ribosome 30S subunit in Anabaena cylindrica PCC 7122

Genome GCF_000317695.1 (Cyanobacteriota); 21 of 21 orthologous groups present.

- RpsA, Ribosomal protein S1 (COG0539): ANACY_RS08705 (WP_015213909.1, 110 aa), ANACY_RS24780 (WP_015216982.1, 359 aa), ANACY_RS25605 (WP_015217139.1, 300 aa), ANACY_RS25780 (WP_015217173.1, 105 aa)
- RpsB, Ribosomal protein S2 (COG0052): ANACY_RS18870 (WP_015215818.1, 264 aa)
- RpsC, Ribosomal protein S3 (COG0092): ANACY_RS19430 (WP_015215917.1, 249 aa)
- RpsD, Ribosomal protein S4 or related protein (COG0522): ANACY_RS01240 (WP_015212516.1, 202 aa)
- RpsE, Ribosomal protein S5 (COG0098): ANACY_RS19480 (WP_015215927.1, 174 aa)
- RpsF, Ribosomal protein S6 (COG0360): ANACY_RS18800 (WP_015215804.1, 108 aa)
- RpsG, Ribosomal protein S7 (COG0049): ANACY_RS12330 (WP_015214572.1, 156 aa)
- RpsH, Ribosomal protein S8 (COG0096): ANACY_RS19465 (WP_015215924.1, 133 aa)
- RpsI, Ribosomal protein S9 (COG0103): ANACY_RS19535 (WP_015215937.1, 138 aa)
- RpsJ, Ribosomal protein S10 (COG0051): ANACY_RS12315 (WP_008232935.1, 105 aa)
- RpsK, Ribosomal protein S11 (COG0100): ANACY_RS19510 (WP_015215932.1, 131 aa)
- RpsL, Ribosomal protein S12 (COG0048): ANACY_RS12335 (WP_015214573.1, 127 aa)
- RpsM, Ribosomal protein S13 (COG0099): ANACY_RS19505 (WP_015215931.1, 126 aa)
- RpsN, Ribosomal protein S14 (COG0199): ANACY_RS07540 (WP_015213685.1, 100 aa)
- RpsO, Ribosomal protein S15P/S13E (COG0184): ANACY_RS23680 (WP_015216758.1, 89 aa)
- RpsP, Ribosomal protein S16 (COG0228): ANACY_RS11355 (WP_015214383.1, 86 aa)
- RpsQ, Ribosomal protein S17 (COG0186): ANACY_RS19445 (WP_015215920.1, 83 aa)
- RpsR, Ribosomal protein S18 (COG0238): ANACY_RS25705 (WP_015217159.1, 71 aa)
- RpsS, Ribosomal protein S19 (COG0185): ANACY_RS19420 (WP_015215915.1, 92 aa)
- RpsT, Ribosomal protein S20 (COG0268): ANACY_RS12870 (WP_015214673.1, 98 aa)
- RpsU, Ribosomal protein S21 (COG0828): ANACY_RS11975 (WP_015214505.1, 58 aa)
